Propanoate metabolism - Spiribacter roseus
KEGG pathway sros00640
Organism: Spiribacter roseus (Prokaryotes > Bacteria > other Gammaproteobacteria > Spiribacter)
Derived from the reference map by orthology, which does not show that the pathway is active here.
Class: Metabolism > Carbohydrate metabolism

Reactions:
Oxaloacetate + Propanoyl-CoA <=> 2-Methylcitrate. 2-Methylcitrate + CoA <=> Propanoyl-CoA + Oxaloacetate + H2O (R00931, EC 2.3.3.5). Catalysed by 2-methylcitrate synthase: BBH56_03800.
2-Methylcitrate => (Z)-But-2-ene-1,2,3-tricarboxylate. 2-Methylcitrate <=> (Z)-But-2-ene-1,2,3-tricarboxylate + H2O (R04424, EC 4.2.1.79). Catalysed by 2-methylcitrate dehydratase: BBH56_03795.
(Z)-But-2-ene-1,2,3-tricarboxylate <=> (2S,3R)-3-Hydroxybutane-1,2,3-tricarboxylate. (2S,3R)-3-Hydroxybutane-1,2,3-tricarboxylate <=> (Z)-But-2-ene-1,2,3-tricarboxylate + H2O (R04425, EC 4.2.1.99). Catalysed by aconitate hydratase A / 2-methylisocitrate dehydratase: BBH56_05875.
(2S,3R)-3-Hydroxybutane-1,2,3-tricarboxylate <=> Succinate. (2S,3R)-3-Hydroxybutane-1,2,3-tricarboxylate <=> Pyruvate + Succinate (R00409, EC 4.1.3.30). Catalysed by isocitrate/methylisocitrate lyase: BBH56_09085; methylisocitrate lyase: BBH56_03805.
Propanoyl-CoA <=> Propionyladenylate. Propionyladenylate + CoA <=> AMP + Propanoyl-CoA (R00926, EC 6.2.1.1, 6.2.1.17). Catalysed by acetyl-CoA synthetase: BBH56_02470; propionyl-CoA synthetase: prpE (BBH56_03790).
Propionyladenylate <=> Propanoate. ATP + Propanoate <=> Diphosphate + Propionyladenylate (R01354, EC 6.2.1.1, 6.2.1.17). Catalysed by acetyl-CoA synthetase: BBH56_02470; propionyl-CoA synthetase: prpE.
Propanoyl phosphate <=> Propanoyl-CoA. Propanoyl-CoA + Orthophosphate <=> Propanoyl phosphate + CoA (R00921, EC 2.3.1.8). Catalysed by phosphate acetyltransferase: BBH56_04810.
Enzyme N6-(dihydrolipoyl)lysine => Enzyme N6-(lipoyl)lysine. Enzyme N6-(dihydrolipoyl)lysine + NAD+ <=> Enzyme N6-(lipoyl)lysine + NADH + H+ (R07618, EC 1.8.1.4). Catalysed by dihydrolipoyl dehydrogenase: BBH56_08865, BBH56_09025.
beta-Alanine <=> 3-Oxopropanoate. beta-Alanine + 2-Oxoglutarate <=> 3-Oxopropanoate + L-Glutamate (R00908, EC 2.6.1.19). Catalysed by 4-aminobutyrate aminotransferase: BBH56_01525.
Acetyl-CoA => Malonyl-CoA. ATP + Acetyl-CoA + HCO3- <=> ADP + Orthophosphate + Malonyl-CoA (R00742, EC 6.4.1.2). Catalysed by acetyl-CoA carboxylase, biotin carboxylase subunit: BBH56_09180; acetyl-CoA carboxylase carboxyl transferase subunit alpha: BBH56_04275; acetyl-CoA carboxylase carboxyl transferase subunit beta: BBH56_06455; acetyl-CoA carboxylase biotin carboxyl carrier protein: BBH56_09185.
Succinate <=> Succinyl-CoA. ATP + Succinate + CoA <=> ADP + Orthophosphate + Succinyl-CoA (R00405, EC 6.2.1.5). Catalysed by succinyl-CoA synthetase alpha subunit: BBH56_01115; succinyl-CoA synthetase beta subunit: BBH56_01110.

Modules complete in this genome:
Methylcitrate cycle (M00982)
